# alpha-Linolenic acid metabolism - Shewanella litorisediminis
KEGG pathway slit00592
Organism: Shewanella litorisediminis (Prokaryotes > Bacteria > other Gammaproteobacteria > Shewanella)
Genes are placed on KEGG's reference pathway by orthology. The organism may not use every step.
Class: Metabolism > Lipid metabolism

Reactions:
- 3-Oxo-OPC8-CoA => OPC6-CoA. OPC6-CoA + Acetyl-CoA <=> CoA + 3-Oxo-OPC8-CoA (R07891, EC 2.3.1.16). Catalysed by acetyl-CoA acyltransferase: fadA (JQC75_00105), fadI (JQC75_11110).
- 3-Oxo-OPC6-CoA => OPC4-CoA. OPC4-CoA + Acetyl-CoA <=> CoA + 3-Oxo-OPC6-CoA (R07895, EC 2.3.1.16). Catalysed by acetyl-CoA acyltransferase: fadA, fadI.
- 3-Oxo-OPC4-CoA => (+)-7-Isojasmonic acid CoA. (+)-7-Isojasmonic acid CoA + Acetyl-CoA <=> CoA + 3-Oxo-OPC4-CoA (R07899, EC 2.3.1.16). Catalysed by acetyl-CoA acyltransferase: fadA, fadI.
- Phosphatidylcholine => (9Z,12Z,15Z)-Octadecatrienoic acid. Phosphatidylcholine + H2O <=> 1-Acyl-sn-glycero-3-phosphocholine + (9Z,12Z,15Z)-Octadecatrienoic acid (R07859, EC 3.1.1.4). Catalysed by phospholipase A1/A2: JQC75_14920.
- Phosphatidylcholine => (9Z,12Z,15Z)-Octadecatrienoic acid. Phosphatidylcholine + H2O <=> 2-Acyl-sn-glycero-3-phosphocholine + (9Z,12Z,15Z)-Octadecatrienoic acid (R07860, EC 3.1.1.32). Catalysed by phospholipase A1/A2: JQC75_14920.
